Pathway: Homologous recombination - Breoghania sp. L-A4
KEGG pathway brn03440
Organism: Breoghania sp. L-A4 (Prokaryotes > Bacteria > Alphaproteobacteria > Breoghania)
Derived from the reference map by orthology, which does not show that the pathway is active here.
Class: Genetic Information Processing > Replication and repair

Genes:
- D1F64_11385: single-stranded DNA-binding protein [K03111]
- recF (D1F64_01500): DNA replication/repair protein RecF [K03629]
- recO (D1F64_09400): DNA repair protein RecO [K03584]
- recR (D1F64_01770): recombination protein RecR [K06187]
- recA (D1F64_15640): recombinase RecA [K03553]
- D1F64_01155: DNA polymerase I [K02335; EC 2.7.7.7]
- ruvA (D1F64_19570): Holliday junction branch migration protein RuvA [K03550]
- ruvB (D1F64_19565): Holliday junction branch migration DNA helicase RuvB [K03551; EC 5.6.2.4]
- ruvC (D1F64_19575): crossover junction endodeoxyribonuclease RuvC [K01159; EC 3.1.21.10]
- D1F64_10490: DNA polymerase III subunit alpha [K02337; EC 2.7.7.7]
- D1F64_01505: DNA polymerase III subunit beta [K02338; EC 2.7.7.7]
- D1F64_01780: DNA polymerase III subunit gamma/tau [K02343; EC 2.7.7.7]
- D1F64_00450: DNA polymerase III subunit delta [K02340; EC 2.7.7.7]
- D1F64_12125: DNA polymerase III subunit delta' [K02341; EC 2.7.7.7]
- D1F64_00525: DNA polymerase III subunit epsilon [K02342; EC 2.7.7.7]
- D1F64_11740: DNA polymerase III subunit chi [K02339; EC 2.7.7.7]
- D1F64_01930: primosomal protein N' [K04066; EC 5.6.2.4]
